1-deoxy-D-xylulose 5-phosphate biosynthesis in Poritiphilus flavus

Class: Metabolic intermediate biosynthesis. Proteins placed by automatic annotation (unreviewed entries).

Sub-pathway: 1-deoxy-D-xylulose 5-phosphate from D-glyceraldehyde 3-phosphate and pyruvate
Step 1 of 1: 1-deoxy-D-xylulose-5-phosphate synthase (EC 2.2.1.7). Genes: dxs (GTQ38_02210, A0A6L9E7T5)
  D-glyceraldehyde 3-phosphate + pyruvate + H(+) = 1-deoxy-D-xylulose 5-phosphate + CO2 [RHEA:12605]
